Penicillium chrysogenum genome-scale model (ModelSEED/ModelSEEDDatabase): Fructose and mannose metabolism
Organism: Penicillium chrysogenum
17 reactions.

1. D-mannose 6-phosphate 1,6-phosphomutase (r0184), EC 5.4.2.8
   D-mannose 1-phosphate ⇌ D-mannose 6-phosphate  (cytosol)

2. D-mannose-6-phosphate aldose-ketose-isomerase (r0178), EC 5.3.1.8
   beta-D-fructofuranose 6-phosphate ⇌ D-mannose 6-phosphate  (cytosol)

3. GTP:alpha-D-mannose-1-phosphate guanylyltransferase (r0185), EC 2.7.7.13
   D-mannose 1-phosphate + GTP → diphosphate + GDP-mannose  (cytosol)

4. GDP:D-mannose-1-phosphate guanylyltransferase (r0186), EC 2.7.7.22
   D-mannose 1-phosphate + GDP ⇌ GDP-mannose + phosphate  (cytosol)

5. UDP-glucose glycoprotein glucosyltransferase (r0187), EC 2.4.1.-
   GDP-mannose → GDP + mannans  (cytosol)

6. beta-D-mannan hydrolases (r0189), EC 3.2.1.78
   H2O + mannans → D-mannose  (cytosol)

7. ATP:D-mannose 6-phosphotransferase (r0190), EC 2.7.1.1
   ATP + D-mannose → ADP + D-mannose 6-phosphate  (cytosol)

8. D-mannitol-1-phosphate phosphohydrolase (r0191), EC 3.1.3.22
   D-mannitol 1-phosphate + H2O → D-mannitol + phosphate  (cytosol)

9. D-mannitol:NADP+ 2-oxidoreductase (r0175), EC 1.1.1.138
   D-fructose + NADPH ⇌ D-mannitol + NADP(+)  (cytosol)

10. D-mannitol:NAD+ 2-oxidoreductase (r0181), EC 1.1.1.67
   D-fructose + NADH ⇌ D-mannitol + NAD(+)  (cytosol)

11. L-iditol:NAD+ 2-oxidoreductase (r0176), EC 1.1.1.14
   L-iditol + NAD(+) → L-sorbose + NADH  (cytosol)

12. D-sorbitol dehydrogenase (acceptor) (r0177), EC 1.1.99.21
   L-sorbose + NADH → D-sorbitol + NAD(+)  (cytosol)

13. D-mannitol-1-phosphate:NAD+ 5-oxidoreductase (r0180), EC 1.1.1.17
   D-mannitol 1-phosphate + NAD(+) ⇌ beta-D-fructofuranose 6-phosphate + NADH  (cytosol)

14. ATP:D-fructose-6-phosphate 2-phosphotransferase (r0182), EC 2.7.1.105
   ATP + beta-D-fructofuranose 6-phosphate → ADP + D-fructose 2,6-bisphosphate  (cytosol)

15. beta-D-fructose-2,6-bisphosphate 2-phosphohydrolase (r0183), EC 3.1.3.46
   D-fructose 2,6-bisphosphate + H2O → beta-D-fructofuranose 6-phosphate + phosphate  (cytosol)

16. D-glucitol:NAD+ 2-oxidoreductase (r0188), EC 1.1.1.14
   D-sorbitol + NAD(+) → D-fructose + NADH  (cytosol)

17. ATP:D-fructose 6-phosphotransferase (r0179), EC 2.7.1.1
   ATP + D-fructose → ADP + beta-D-fructofuranose 6-phosphate  (cytosol)